Organism: Prosthecobacter dejongeii. Proteins placed by automatic annotation (unreviewed entries).

Sub-pathway: L-leucine from 3-methyl-2-oxobutanoate
Step 1 of 4: 2-isopropylmalate synthase (EC 2.3.3.13). Genes: leuA (HNQ64_000270, A0A7W8DNL4)
  3-methyl-2-oxobutanoate + acetyl-CoA + H2O = (2S)-2-isopropylmalate + CoA + H(+) [RHEA:21524]
Step 2 of 4: 3-isopropylmalate dehydratase (EC 4.2.1.33). Genes: leuC (HNQ64_000620, A0A7W7YHM7), HNQ64_002795 (A0A7W7YM53)
  (2R,3S)-3-isopropylmalate = (2S)-2-isopropylmalate [RHEA:32287]
Step 3 of 4: 3-isopropylmalate dehydrogenase (EC 1.1.1.85). Genes: leuB (HNQ64_003266, A0A7W7YML5)
  (2R,3S)-3-isopropylmalate + NAD(+) = 4-methyl-2-oxopentanoate + CO2 + NADH [RHEA:32271]
Step 4 of 4: branched-chain-amino-acid transaminase (EC 2.6.1.42). Genes: ilvE (HNQ64_004650, A0A7W7YQ91)
  L-valine + 2-oxoglutarate = 3-methyl-2-oxobutanoate + L-glutamate [RHEA:24813]
  L-leucine + 2-oxoglutarate = 4-methyl-2-oxopentanoate + L-glutamate [RHEA:18321]
  L-isoleucine + 2-oxoglutarate = (S)-3-methyl-2-oxopentanoate + L-glutamate [RHEA:24801]

Pathway: L-leucine biosynthesis (amino-acid biosynthesis) in Prosthecobacter dejongeii.
